MapMan bin: RNA processing > organelle machinery > RNA modification > C-to-U RNA editing > PPR-type RNA editing factor activities > RNA editing factor (COD1)
Species: Cenchrus purpureus
Database: MapMan bin assignment (PLAZA 5.0)
Identifier: 16.11.3.3.4.63
Parent bin: RNA processing > organelle machinery > RNA modification > C-to-U RNA editing > PPR-type RNA editing factor activities

Genes assigned to this bin (2):
- GWHGAORA017463
- GWHGAORA053744
